A KEGG organism pathway
Organism: Phaethon lepturus (White-tailed tropicbird) (Eukaryotes > Animals > Birds > other Neoaves)
Genes are placed on KEGG's reference pathway by orthology. The organism may not use every step.

Interactions and regulation (reference wiring, genes placed by orthology)
Key: -> activation, -| inhibition, => induced expression, =| repressed expression, --- binding, -+- dissociation, ..> indirect effect, -/- lost interaction, ... state change.
VAMP2/VAMP3/104628836 [VAMP1] -> the complex of SNAP23 + STX1A/STX2
VAMP4 -> the complex of SNAP23 + STX1A/STX2
VAMP4 -> the complex of STX16 + STX6 + VTI1B
YKT6 -> the complex of VTI1B + STX8 + STX7
BET1L/BET1 -> the complex of SEC22B + GOSR2
SEC22B -> the complex of BNIP1 + USE1 + STX18

Genes
STX1A (104627644): syntaxin-1A [K04560]
STX2 (104621765): syntaxin-2 isoform X1 [K08486]
STX11 (104624264): syntaxin-11 [K08487]
STX19 (104617411): syntaxin-19 [K08487]
STX7 (104626175): syntaxin-7 [K08488]
STX16 (104614958): syntaxin-16 [K08489]
STX17 (104614889): syntaxin-17 [K08491]
STX18 (104615079): syntaxin-18 [K08492]
VTI1B (104618192): vesicle transport through interaction with t-SNAREs homolog 1B [K08493]
GOSR1 (104619785): Golgi SNAP receptor complex member 1 [K08495]
GOSR2 (104616484): Golgi SNAP receptor complex member 2 [K08496]
BNIP1 (104614902): vesicle transport protein SEC20 [K08497]
STX6 (104618312): syntaxin-6 [K08498]
STX8 (104620478): syntaxin-8 [K08501]
BET1L (104616895): BET1-like protein [K08504]
BET1 (104624193): BET1 homolog [K08504]
USE1 (104621465): vesicle transport protein USE1 [K08507]
SNAP23 (104624242): synaptosomal-associated protein 23 isoform X1 [K08508]
SNAP29 (104618326): synaptosomal-associated protein 29 [K08509]
104628836: vesicle-associated membrane protein 1 [K08510]
VAMP2 (104616139): vesicle-associated membrane protein 2 [K13504]
VAMP3 (104615131): vesicle-associated membrane protein 3 [K13505]
VAMP4 (104622725): vesicle-associated membrane protein 4 [K08513]
VAMP7 (104614963): vesicle-associated membrane protein 7 isoform X1 [K08515]
YKT6 (104625484): synaptobrevin homolog YKT6 [K08516]
SEC22B (104628744): vesicle-trafficking protein SEC22b [K08517]

This pathway is SNARE interactions in vesicular transport - Phaethon lepturus (White-tailed tropicbird).
KEGG pathway plet04130
Class: Genetic Information Processing > Folding, sorting and degradation
